One subsystem of fwgem Scytosiphon promiscuus MALE, a genome-scale metabolic model of Scytosiphon promiscuus: 4 reactions and 18 genes.

1. octanoyl:GcvH transferase
   an octanoyl-[acp] + [glycine cleavage system lipoyl-carrier protein]-L-lysine => a [glycine-cleavage complex H protein] N6-octanoyl-L-lysine + a soluble [acyl-carrier protein] + H+  (cytosol)
   Genes: (S_promiscuus_M_contig2_5362_1) or (S_promiscuus_M_contig10_1079_1)

2. RXN-14950
   2 S-adenosyl-L-methionine + a [glycine-cleavage complex H protein] N6-octanoyl-L-lysine + 2 a sulfurated + 2 a reduced [2Fe-2S] ferredoxin => a [glycine-cleavage complex H protein] N6-[(R)-lipoyl]-L-lysine + 2 L-methionine + 2 5'-deoxyadenosine + 2 an unsulfurated + 2 an oxidized [2Fe-2S] ferredoxin  (cytosol)
   Genes: (S_promiscuus_M_contig23_6864_1) or (S_promiscuus_M_contig4_12528_1) or (S_promiscuus_M_contig4_12547_1) or (S_promiscuus_M_contig2_4812_1) or (S_promiscuus_M_contig4_12482_1) or (S_promiscuus_M_contig2_5663_1) or (S_promiscuus_M_contig45_13624_1) or (S_promiscuus_M_contig30_9806_1) or (S_promiscuus_M_contig23_6863_1) or (S_promiscuus_M_contig5_14590_1) or (S_promiscuus_M_contig4_12539_1) or (S_promiscuus_M_contig23_6864_1 and S_promiscuus_M_contig23_6863_1) or (S_promiscuus_M_contig4_12540_1) or (S_promiscuus_M_contig40_12846_1) or (S_promiscuus_M_contig4_12541_1 and S_promiscuus_M_contig4_12608_1 and S_promiscuus_M_contig4_12528_1 and S_promiscuus_M_contig4_12539_1) or (S_promiscuus_M_contig13_2519_1)

3. RXN-14957
   2 S-adenosyl-L-methionine + a [pyruvate dehydrogenase E2 protein] N6-octanoyl-L-lysine + 2 a sulfurated + 2 a reduced [2Fe-2S] ferredoxin => a [pyruvate dehydrogenase E2 protein] N6-lipoyl-L-lysine + 2 L-methionine + 2 5'-deoxyadenosine + 2 an unsulfurated + 2 an oxidized [2Fe-2S] ferredoxin  (cytosol)
   Genes: (S_promiscuus_M_contig4_12547_1) or (S_promiscuus_M_contig4_12528_1) or (S_promiscuus_M_contig4_12482_1) or (S_promiscuus_M_contig2_4812_1) or (S_promiscuus_M_contig45_13624_1) or (S_promiscuus_M_contig5_14590_1) or (S_promiscuus_M_contig30_9806_1) or (S_promiscuus_M_contig23_6864_1) or (S_promiscuus_M_contig23_6863_1) or (S_promiscuus_M_contig4_12539_1) or (S_promiscuus_M_contig23_6864_1 and S_promiscuus_M_contig23_6863_1) or (S_promiscuus_M_contig4_12540_1) or (S_promiscuus_M_contig40_12846_1) or (S_promiscuus_M_contig2_5663_1) or (S_promiscuus_M_contig4_12541_1 and S_promiscuus_M_contig4_12608_1 and S_promiscuus_M_contig4_12528_1 and S_promiscuus_M_contig4_12539_1) or (S_promiscuus_M_contig13_2519_1)

4. RXN-14959
   2 S-adenosyl-L-methionine + a [2-oxoglutarate-dehydrogenase E2 protein] N6-octanoyl-L-lysine + 2 a sulfurated + 2 a reduced [2Fe-2S] ferredoxin => a [2-oxoglutarate dehydrogenase E2 protein] N6-lipoyl-L-lysine + 2 L-methionine + 2 5'-deoxyadenosine + 2 an unsulfurated + 2 an oxidized [2Fe-2S] ferredoxin  (cytosol)
   Genes: (S_promiscuus_M_contig23_6864_1) or (S_promiscuus_M_contig4_12528_1) or (S_promiscuus_M_contig4_12547_1) or (S_promiscuus_M_contig2_4812_1) or (S_promiscuus_M_contig4_12482_1) or (S_promiscuus_M_contig2_5663_1) or (S_promiscuus_M_contig45_13624_1) or (S_promiscuus_M_contig30_9806_1) or (S_promiscuus_M_contig23_6863_1) or (S_promiscuus_M_contig5_14590_1) or (S_promiscuus_M_contig4_12541_1 and S_promiscuus_M_contig4_12608_1 and S_promiscuus_M_contig4_12528_1 and S_promiscuus_M_contig4_12539_1) or (S_promiscuus_M_contig4_12539_1) or (S_promiscuus_M_contig23_6864_1 and S_promiscuus_M_contig23_6863_1) or (S_promiscuus_M_contig40_12846_1) or (S_promiscuus_M_contig13_2519_1) or (S_promiscuus_M_contig4_12540_1)

Genes: S_promiscuus_M_contig2_5362_1, S_promiscuus_M_contig10_1079_1, S_promiscuus_M_contig23_6864_1, S_promiscuus_M_contig4_12528_1, S_promiscuus_M_contig4_12547_1, S_promiscuus_M_contig2_4812_1, S_promiscuus_M_contig4_12482_1, S_promiscuus_M_contig2_5663_1, S_promiscuus_M_contig45_13624_1, S_promiscuus_M_contig30_9806_1, S_promiscuus_M_contig23_6863_1, S_promiscuus_M_contig5_14590_1, S_promiscuus_M_contig4_12539_1, S_promiscuus_M_contig4_12540_1, S_promiscuus_M_contig40_12846_1, S_promiscuus_M_contig4_12541_1, S_promiscuus_M_contig4_12608_1, S_promiscuus_M_contig13_2519_1

Subsystem: lipoate biosynthesis and incorporation (yeast)